Disease: mitochondrial DNA depletion syndrome 12a
Species: Mus musculus
Database: Rat Genome Database disease ontology annotations
Description: A mitochondrial DNA depletion syndrome that is characterized by severe hypotonia due to mitochondrial dysfunction apparent at birth and has material basis in autosomal dominant inheritance of heterozygous mutation in the solute carrier family 25 member 4 gene on chromosome 4q35.
Identifier: DOID:0080130
Synonyms: autosomal dominant mitochondrial DNA depletion syndrome-12A; mitochondrial DNA depletion syndrome 12 (cardiomyopathic type); mitochondrial DNA depletion syndrome 12A (cardiomyopathic type) AD; mitochondrial DNA depletion syndrome 12A (cardiomyopathic type), autosomal dominant; MTDPS12A
Parent terms: is a cardiomyopathy; is a autosomal dominant disease; is a mitochondrial DNA depletion syndrome; is a mitochondrial myopathy
Evidence codes: ISO sequence orthology

Genes annotated directly (1):
- Slc25a4 (solute carrier family 25 (mitochondrial carrier, adenine nucleotide translocator), member 4): ISO from OMIM; ISO from ClinVar PMID:25741868
